KBase model GCF_000350305.1: Fatty acid elongation
Organism: Thermoplasmatales archaeon BRNA1
6 reactions and 1 gene.
The model file names no subsystems; reactions are grouped by the subsystem or pathway that their identifiers have in BiGG, VMH, KEGG or MetaCyc, so a group may be only a fragment of its pathway.

1. Hexanoyl-CoA:acetyl-CoA C-acyltransferase (rxn03248_c0), EC 2.3.1.16
   Acetyl-CoA + Hexanoyl-CoA <-> CoA + 3-Oxooctanoyl-CoA  (cytosol)
   Genes: TALC_RS07590

2. Octanoyl-CoA:acetyl-CoA C-acyltransferase (rxn02680_c0), EC 2.3.1.16
   Acetyl-CoA + Octanoyl-CoA <-> CoA + 3-Oxodecanoyl-CoA  (cytosol)
   Genes: TALC_RS07590

3. myristoyl-CoA:acetylCoA C-myristoyltransferase (rxn02804_c0), EC 2.3.1.155, 2.3.1.16
   Acetyl-CoA + Myristoyl-CoA <-> CoA + 3-Oxopalmitoyl-CoA  (cytosol)
   Genes: TALC_RS07590

4. Decanoyl-CoA:acetyl-CoA C-acyltransferase (rxn03243_c0), EC 2.3.1.16
   Acetyl-CoA + Decanoyl-CoA <-> CoA + 3-Oxododecanoyl-CoA  (cytosol)
   Genes: TALC_RS07590

5. butanoyl-CoA:acetyl-CoA C-butanoyltransferase (rxn00874_c0), EC 2.3.1.16, 2.3.1.9
   Acetyl-CoA + Butyryl-CoA <-> CoA + 3-Oxohexanoyl-CoA  (cytosol)
   Genes: TALC_RS07590 or TALC_RS07590

6. Lauroyl-CoA:acetyl-CoA C-acyltransferase (rxn06510_c0), EC 2.3.1.16
   Acetyl-CoA + Lauroyl-CoA <-> CoA + 3-Oxotetradecanoyl-CoA  (cytosol)
   Genes: TALC_RS07590